NADH dehydrogenase in Thermobacillus composti KWC4

Genome GCF_000227705.2 (Bacilli); 11 of 15 orthologous groups present.

- NuoB, NADH:ubiquinone oxidoreductase 20 kD subunit (chain B) or related Fe-S oxidoreductase (COG0377; EC 7.1.1.2): THECO_RS18750 (WP_015256581.1, 172 aa)
  a ubiquinone + NADH + 5 H(+)(in) = a ubiquinol + NAD(+) + 4 H(+)(out)
- NuoD, NADH:ubiquinone oxidoreductase 49 kD subunit (chain D) (COG0649; EC 7.1.1.2): THECO_RS18740 (WP_015256579.1, 366 aa)
  a ubiquinone + NADH + 5 H(+)(in) = a ubiquinol + NAD(+) + 4 H(+)(out)
- NuoK, NADH:ubiquinone oxidoreductase subunit 11 or 4L (chain K) (COG0713; EC 7.1.1.2): THECO_RS18720 (WP_015256575.1, 100 aa)
  a ubiquinone + NADH + 5 H(+)(in) = a ubiquinol + NAD(+) + 4 H(+)(out)
- NuoA, NADH:ubiquinone oxidoreductase subunit 3 (chain A) (COG0838; EC 7.1.1.2): THECO_RS18755 (WP_015256582.1, 126 aa)
  a ubiquinone + NADH + 5 H(+)(in) = a ubiquinol + NAD(+) + 4 H(+)(out)
- NuoJ, NADH:ubiquinone oxidoreductase subunit 6 (chain J) (COG0839; EC 7.1.1.2): THECO_RS18725 (WP_015256576.1, 174 aa)
  a ubiquinone + NADH + 5 H(+)(in) = a ubiquinol + NAD(+) + 4 H(+)(out)
- NuoC, NADH:ubiquinone oxidoreductase 27 kD subunit (chain C) (COG0852; EC 7.1.1.2): THECO_RS20755 (WP_015256580.1, 309 aa)
  a ubiquinone + NADH + 5 H(+)(in) = a ubiquinol + NAD(+) + 4 H(+)(out)
- NuoH, NADH:ubiquinone oxidoreductase subunit 1 (chain H) (COG1005; EC 7.1.1.2): THECO_RS18735 (WP_015256578.1, 337 aa)
  a ubiquinone + NADH + 5 H(+)(in) = a ubiquinol + NAD(+) + 4 H(+)(out)
- NuoN, NADH:ubiquinone oxidoreductase subunit 2 (chain N) (COG1007; EC 7.1.1.2): THECO_RS18705 (WP_015256572.1, 523 aa)
  a ubiquinone + NADH + 5 H(+)(in) = a ubiquinol + NAD(+) + 4 H(+)(out)
- NuoM, NADH:ubiquinone oxidoreductase subunit 4 (chain M) (COG1008; EC 7.1.1.2): THECO_RS18710 (WP_015256573.1, 535 aa)
  a ubiquinone + NADH + 5 H(+)(in) = a ubiquinol + NAD(+) + 4 H(+)(out)
- NuoL, Membrane H+-translocase/NADH:ubiquinone oxidoreductase subunit 5 (chain L)/Multisubunit Na+/H+ antiporter, MnhA subunit (COG1009; EC 7.1.1.2): THECO_RS16885 (WP_232427707.1, 504 aa), THECO_RS18715 (WP_015256574.1, 622 aa)
  a ubiquinone + NADH + 5 H(+)(in) = a ubiquinol + NAD(+) + 4 H(+)(out)
- NuoI, Formate hydrogenlyase subunit 6/NADH:ubiquinone oxidoreductase 23 kD subunit (chain I) (COG1143; EC 7.1.1.2): THECO_RS18730 (WP_015256577.1, 149 aa)
  a ubiquinone + NADH + 5 H(+)(in) = a ubiquinol + NAD(+) + 4 H(+)(out)
Not found in this genome: NuoG (COG1034), NuoF (COG1894), NuoE (COG1905), NDUFA12 (COG3761)
